LPS lipid A biosynthesis in Bacillus swezeyi

Class: Bacterial outer membrane biogenesis. Proteins placed by automatic annotation (unreviewed entries).

Member: UDP-N-acetylglucosamine diphosphorylase (EC 2.7.7.23); glucosamine-1-phosphate N-acetyltransferase (EC 2.3.1.157). Genes: glmU (BW143_05850, A0A1R1RYN6)
  N-acetyl-alpha-D-glucosamine 1-phosphate + UTP + H(+) = UDP-N-acetyl-alpha-D-glucosamine + diphosphate [RHEA:13509]
  alpha-D-glucosamine 1-phosphate + acetyl-CoA = N-acetyl-alpha-D-glucosamine 1-phosphate + CoA + H(+) [RHEA:13725]
